L-proline biosynthesis in Streptomyces swartbergensis

Class: Amino-acid biosynthesis. Proteins placed by automatic annotation (unreviewed entries).

Sub-pathway: L-glutamate 5-semialdehyde from L-glutamate
Step 1 of 2: glutamate 5-kinase (EC 2.7.2.11). Genes: proB (CA983_19815, A0A243S1R9)
  L-glutamate + ATP = L-glutamyl 5-phosphate + ADP [RHEA:14877]
Step 2 of 2: glutamate-5-semialdehyde dehydrogenase (EC 1.2.1.41). Genes: proA (CA983_19805, A0A243S1X4)
  L-glutamate 5-semialdehyde + phosphate + NADP(+) = L-glutamyl 5-phosphate + NADPH + H(+) [RHEA:19541]

Sub-pathway: L-proline from L-glutamate 5-semialdehyde
Step 1 of 1: pyrroline-5-carboxylate reductase (EC 1.5.1.2). Genes: proC (CA983_43120, A0A243QGC1)
  L-proline + NAD(+) = (S)-1-pyrroline-5-carboxylate + NADH + 2 H(+) [RHEA:14105]
  L-proline + NADP(+) = (S)-1-pyrroline-5-carboxylate + NADPH + 2 H(+) [RHEA:14109]

Not placed at a step:
Other members. Genes: CA983_02545 (A0A243SAV1)
